Pathway: Terpenoid backbone biosynthesis - Campylobacter rectus
KEGG pathway crx00900
Organism: Campylobacter rectus (Prokaryotes > Bacteria > Campylobacterota > Campylobacter)
The steps and any description are KEGG's general ones. This genome's genes are matched to them by orthology.
Class: Metabolism > Metabolism of terpenoids and polyketides

[C5 isoprenoid biosynthesis, non-mevalonate pathway (module M00096, partly present)]
1. D-Glyceraldehyde 3-phosphate + Pyruvate <=> 1-Deoxy-D-xylulose 5-phosphate. Pyruvate + D-Glyceraldehyde 3-phosphate <=> 1-Deoxy-D-xylulose 5-phosphate + CO2 (R05636, EC 2.2.1.7). Catalysed by 1-deoxy-D-xylulose-5-phosphate synthase: dxs (CRECT_2079).
2. 1-Deoxy-D-xylulose 5-phosphate => 2-C-Methyl-D-erythritol 4-phosphate. 2-C-Methyl-D-erythritol 4-phosphate + NADP+ <=> 1-Deoxy-D-xylulose 5-phosphate + NADPH + H+ (R05688, EC 1.1.1.267). Catalysed by 1-deoxy-D-xylulose-5-phosphate reductoisomerase: dxr (CRECT_0212).
3. 2-C-Methyl-D-erythritol 4-phosphate => 4-(Cytidine 5'-diphospho)-2-C-methyl-D-erythritol. 2-C-Methyl-D-erythritol 4-phosphate + CTP <=> 4-(Cytidine 5'-diphospho)-2-C-methyl-D-erythritol + Diphosphate (R05633, EC 2.7.7.60). Catalysed by 2-C-methyl-D-erythritol 4-phosphate cytidylyltransferase / 2-C-methyl-D-erythritol 2,4-cyclodiphosphate synthase: ispDF (CRECT_0650).
4. 4-(Cytidine 5'-diphospho)-2-C-methyl-D-erythritol => 2-Phospho-4-(cytidine 5'-diphospho)-2-C-methyl-D-erythritol. 4-(Cytidine 5'-diphospho)-2-C-methyl-D-erythritol + ATP <=> 2-Phospho-4-(cytidine 5'-diphospho)-2-C-methyl-D-erythritol + ADP (R05634, EC 2.7.1.148). Catalysed by 4-diphosphocytidyl-2-C-methyl-D-erythritol kinase: ispE (CRECT_0745).
5. 2-Phospho-4-(cytidine 5'-diphospho)-2-C-methyl-D-erythritol => 2-C-Methyl-D-erythritol 2,4-cyclodiphosphate. 2-Phospho-4-(cytidine 5'-diphospho)-2-C-methyl-D-erythritol <=> 2-C-Methyl-D-erythritol 2,4-cyclodiphosphate + CMP (R05637, EC 4.6.1.12). Catalysed by 2-C-methyl-D-erythritol 4-phosphate cytidylyltransferase / 2-C-methyl-D-erythritol 2,4-cyclodiphosphate synthase: ispDF.
6. 2-C-Methyl-D-erythritol 2,4-cyclodiphosphate => 1-Hydroxy-2-methyl-2-butenyl 4-diphosphate. 2-C-Methyl-D-erythritol 2,4-cyclodiphosphate + 2 Reduced ferredoxin <=> 1-Hydroxy-2-methyl-2-butenyl 4-diphosphate + H2O + 2 Oxidized ferredoxin (R08689, EC 1.17.7.1). Catalysed by (E)-4-hydroxy-3-methylbut-2-enyl-diphosphate synthase: ispG (CRECT_0808). Alternatively: 1-Hydroxy-2-methyl-2-butenyl 4-diphosphate + H2O + Oxidized flavodoxin <=> 2-C-Methyl-D-erythritol 2,4-cyclodiphosphate + Reduced flavodoxin (R10859, EC 1.17.7.3). Catalysed by (E)-4-hydroxy-3-methylbut-2-enyl-diphosphate synthase: ispG.
7. 1-Hydroxy-2-methyl-2-butenyl 4-diphosphate => Isopentenyl diphosphate. 1-Hydroxy-2-methyl-2-butenyl 4-diphosphate + 2 Reduced ferredoxin + 2 H+ <=> Isopentenyl diphosphate + 2 Oxidized ferredoxin + H2O (R05884, EC 1.17.7.4). Catalysed by 4-hydroxy-3-methylbut-2-en-1-yl diphosphate reductase: ispH (CRECT_0550).
8. Isopentenyl diphosphate <=> Dimethylallyl diphosphate. Reaction R01123. No gene is listed for this step.

[Further reactions]
1-Hydroxy-2-methyl-2-butenyl 4-diphosphate => Dimethylallyl diphosphate. Dimethylallyl diphosphate + 2 Oxidized ferredoxin + H2O <=> 1-Hydroxy-2-methyl-2-butenyl 4-diphosphate + 2 Reduced ferredoxin + 2 H+ (R08210, EC 1.17.7.4). Catalysed by 4-hydroxy-3-methylbut-2-en-1-yl diphosphate reductase: ispH.
trans,trans-Farnesyl diphosphate => di-trans,poly-cis-Undecaprenyl diphosphate. trans,trans-Farnesyl diphosphate + 8 Isopentenyl diphosphate <=> di-trans,poly-cis-Undecaprenyl diphosphate + 8 Diphosphate (R06447, EC 2.5.1.31). Catalysed by undecaprenyl diphosphate synthase: ispU (CRECT_0835).
trans,trans-Farnesyl diphosphate => all-trans-Octaprenyl diphosphate. trans,trans-Farnesyl diphosphate + 5 Isopentenyl diphosphate <=> all-trans-Octaprenyl diphosphate + 5 Diphosphate (R09248, EC 2.5.1.90). Catalysed by octaprenyl-diphosphate synthase: ispB (CRECT_1011).
